Organism: Solanum tuberosum
Source: MapMan bin assignment (Mercator4 v7, UniTato)

Genes assigned to this bin (1):
- Soltu.DM.01G024540

MapMan bin: Chromatin organisation > nucleosome remodeling > SWI/SNF chromatin remodeling complexes > MINU-associated complex > SMARCA component *(MINU1/2)
Identifier: 11.4.1.4.1
Parent bin: Chromatin organisation > nucleosome remodeling > SWI/SNF chromatin remodeling complexes > MINU-associated complex
